Flavobacterium psychrophilum 010418-2/1
=======================================

Carbohydrate-active enzymes of this genome, by CAZy family (locus or protein name [GenBank protein]).
Taxonomy ID: 96345
Lineage: cellular organisms; Bacteria; Pseudomonadati; FCB group; Bacteroidota/Chlorobiota group; Bacteroidota; Flavobacteriia; Flavobacteriales; Flavobacteriaceae; Flavobacterium
Glycoside Hydrolases (GH) in 9 proteins; GlycosylTransferases (GT) in 51 proteins; Carbohydrate Esterases (CE) in 4 proteins; Carbohydrate-Binding Modules (CBM) in 6 proteins

GH3 (1): H0I38_04240 [QRE14582.1]
GH5 (1): H0I38_05645 [QRE14836.1]
GH13 (1): H0I38_01595 [QRE14096.1]
GH23 (1): H0I38_08335 [QRE13002.1]
GH23+CBM50+CBM50+CBM50+CBM50 (1): H0I38_00150 [QRE13831.1]
GH25 (1): H0I38_10470 [QRE13392.1]
GH73 (1): H0I38_07780 [QRE12896.1]
GH73+CBM50 (1): H0I38_10305 [QRE13360.1]
GH171 (1): H0I38_11220 [QRE13524.1]
GT2 (23): H0I38_11535 [QRE13583.1]; H0I38_05065 [QRE14725.1]; H0I38_07570 [QRE12855.1]; H0I38_12660 [QRE13789.1]; H0I38_10685 [QRE13428.1]; H0I38_01105 [QRE14008.1]; H0I38_10580 [QRE13410.1]; H0I38_06425 [QRE12638.1]; H0I38_10530 [QRE13401.1]; H0I38_05660 [QRE14839.1]; H0I38_11110 [QRE13509.1]; H0I38_03380 [QRE14419.1]; H0I38_10585 [QRE13411.1]; H0I38_06455 [QRE12644.1]; H0I38_07415 [QRE12826.1]; H0I38_10535 [QRE13402.1]; H0I38_07565 [QRE12854.1]; H0I38_00860 [QRE13961.1]; H0I38_10600 (fragment) [QRE13414.1]; H0I38_11105 [QRE13508.1]; H0I38_01825 [QRE14139.1]; H0I38_06475 [QRE12648.1]; H0I38_06435 [QRE12640.1]
GT4 (10): H0I38_10510 [QRE13397.1]; H0I38_10540 [QRE13403.1]; H0I38_07580 [QRE12857.1]; H0I38_04260 (BshA) [QRE14585.1]; H0I38_06420 [QRE12637.1]; H0I38_08250 [QRE12986.1]; H0I38_10660 [QRE13424.1]; H0I38_10515 [QRE13398.1]; H0I38_10590 [QRE13412.1]; H0I38_06460 [QRE12645.1]
GT5 (1): H0I38_00590 (fragment) [QRE13913.1]
GT9 (1): H0I38_12625 [QRE15068.1]
GT19 (1): H0I38_11905 (LpxB) [QRE13654.1]
GT28 (1): H0I38_08550 (MurG) [QRE13042.1]
GT30 (1): H0I38_09650 [QRE13239.1]
GT51 (4): H0I38_00545 [QRE13904.1]; H0I38_11420 (PbpC) [QRE13563.1]; H0I38_12005 (MtgA) [QRE13669.1]; H0I38_00180 [QRE13837.1]
GT119 (2): H0I38_12375 [QRE13739.1]; H0I38_08555 [QRE13043.1]
GTnc (7): H0I38_04165 (fragment) [QRE14991.1]; H0I38_02410 [QRE14248.1]; H0I38_07255 [QRE12797.1]; H0I38_09845 [QRE13275.1]; H0I38_07585 [QRE12858.1]; H0I38_05640 [QRE14835.1]; H0I38_10570 [QRE13408.1]
CE4 (2): H0I38_01535 [QRE14087.1]; H0I38_11565 [QRE13589.1]
CE11 (1): H0I38_05455 [QRE14800.1]
CE14 (1): H0I38_03725 (Bshb1) [QRE14483.1]
CBM50 (1): H0I38_11010 (LysM) [QRE13491.1]
CBM50+CBM50+CBM50 (2): H0I38_07735 [QRE12887.1]; H0I38_10370 [QRE13372.1]
CBM50+CBM50+CBM50+CBM50 (1): H0I38_07740 [QRE12888.1]